DTTP biosynthesis in Saliterribacillus persicus

Class: Pyrimidine metabolism. Proteins placed by automatic annotation (unreviewed entries).

Member: thymidylate synthase (EC 2.1.1.45). Genes: thyA (DFR57_112141, A0A368XAH7)
  dUMP + (6R)-5,10-methylene-5,6,7,8-tetrahydrofolate = 7,8-dihydrofolate + dTMP [RHEA:12104]
